NADH dehydrogenase in Pelolinea submarina MO-CFX1

Genome GCF_003966975.1 (Chloroflexota); 4 of 15 orthologous groups present.

- NuoN, NADH:ubiquinone oxidoreductase subunit 2 (chain N) (COG1007; EC 7.1.1.2): Pelsub_RS11260 (WP_116223642.1, 468 aa)
  a ubiquinone + NADH + 5 H(+)(in) = a ubiquinol + NAD(+) + 4 H(+)(out)
- NuoI, Formate hydrogenlyase subunit 6/NADH:ubiquinone oxidoreductase 23 kD subunit (chain I) (COG1143; EC 7.1.1.2): Pelsub_RS01575 (WP_116225326.1, 57 aa), Pelsub_RS05060 (WP_116224808.1, 199 aa), Pelsub_RS05085 (WP_116224803.1, 323 aa), Pelsub_RS10715 (WP_116223743.1, 297 aa), Pelsub_RS13345 (WP_116225533.1, 384 aa)
  a ubiquinone + NADH + 5 H(+)(in) = a ubiquinol + NAD(+) + 4 H(+)(out)
- NuoF, NADH:ubiquinone oxidoreductase, NADH-binding 51 kD subunit (chain F) (COG1894; EC 7.1.1.2): Pelsub_RS08755 (WP_116224111.1, 525 aa), Pelsub_RS09920 (WP_232528589.1, 572 aa), Pelsub_RS09930 (WP_116223895.1, 547 aa)
  a ubiquinone + NADH + 5 H(+)(in) = a ubiquinol + NAD(+) + 4 H(+)(out)
- NuoE, NADH:ubiquinone oxidoreductase 24 kD subunit (chain E) (COG1905; EC 7.1.1.2): Pelsub_RS08755 (WP_116224111.1, 525 aa), Pelsub_RS09905 (WP_116223900.1, 172 aa), Pelsub_RS09925 (WP_116223896.1, 158 aa), Pelsub_RS10415 (WP_116223800.1, 79 aa)
  a ubiquinone + NADH + 5 H(+)(in) = a ubiquinol + NAD(+) + 4 H(+)(out)
Not found in this genome: NuoB (COG0377), NuoD (COG0649), NuoK (COG0713), NuoA (COG0838), NuoJ (COG0839), NuoC (COG0852), NuoH (COG1005), NuoM (COG1008), NuoL (COG1009), NuoG (COG1034), NDUFA12 (COG3761)
